Gut microbiome atlas model msp_0632: Nitrogen metabolism
Organism: unclassified Ruminococcaceae (metagenomic species pangenome msp_0632)
4 reactions.
The model file names no subsystems; reactions are grouped by the subsystem or pathway that their identifiers have in BiGG, VMH, KEGG or MetaCyc, so a group may be only a fragment of its pathway.

1. Ammonia:(acceptor) oxidoreductase, EC 1.7.1.10, 1.7.99.1
   NADH + 2 H+ + Hydroxylamine → H2O + NAD + NH3  (cytosol)

2. Nitrile aminohydrolase, EC 3.5.5.1, 3.5.5.2, 3.5.5.5, 3.5.5.7
   2 H2O + R-CN ⇌ NH3 + Carboxylic acid  (cytosol)

3. ATP:carbamate phosphotransferase, EC 2.7.2.2
   ADP + Carbamoylphosphate → ATP + H+ + Carbamate  (cytosol)

4. ethylnitronate:oxygen 2-oxidoreductase (nitrite-forming), EC 1.13.12.16
   O2 + FMNH2 + Ethylnitronate → H2O + FMN + Acetaldehyde + Nitrite  (cytosol)